Glutathione metabolism - Shewanella mangrovisoli
KEGG pathway smay00480
Organism: Shewanella mangrovisoli (Prokaryotes > Bacteria > other Gammaproteobacteria > Shewanella)
Projected from a reference pathway through KEGG orthologs, so not all of it need apply to this organism.
Class: Metabolism > Metabolism of other amino acids

## Glutathione biosynthesis, glutamate => glutathione (module M00118, complete in this genome)
1. L-Glutamate => gamma-L-Glutamyl-L-cysteine. ATP + L-Glutamate + L-Cysteine <=> ADP + Orthophosphate + gamma-L-Glutamyl-L-cysteine (R00894, EC 6.3.2.2). Catalysed by glutamate---cysteine ligase: gshA (K0H60_15815).
2. gamma-L-Glutamyl-L-cysteine => Glutathione. ATP + gamma-L-Glutamyl-L-cysteine + Glycine <=> ADP + Orthophosphate + Glutathione (R00497, EC 6.3.2.3). Catalysed by glutathione synthase: gshB (K0H60_17245).

## Further reactions
* NADPH + Glutathione disulfide => NADP+ + Glutathione. 2 Glutathione + NADP+ <=> Glutathione disulfide + NADPH + H+ (R00115, EC 1.8.1.7). Catalysed by glutathione reductase (NADPH): gorA (K0H60_20240).
* Glutathione => Glutathione disulfide. Hydrogen peroxide + 2 Glutathione <=> Glutathione disulfide + 2 H2O (R00274, EC 1.11.1.9). Catalysed by glutathione peroxidase: K0H60_06410, K0H60_14475.
* Glutathione => Cys-Gly + L-Glutamate. Glutathione + H2O <=> Cys-Gly + L-Glutamate (R00494, EC 3.4.19.13). Catalysed by gamma-glutamyltranspeptidase / glutathione hydrolase: ggt (K0H60_12545), ggt (K0H60_17615).
* Cys-Gly => Glycine + L-Cysteine. Cys-Gly + H2O <=> L-Cysteine + Glycine (R00899, EC 3.4.11.1, 3.4.11.2, 3.4.11.23, 3.4.13.-). Catalysed by leucyl aminopeptidase: K0H60_05030, pepA (K0H60_15060), K0H60_16660; aminopeptidase N: pepN (K0H60_04760), pepN (K0H60_09220); dipeptidase D: K0H60_05025, K0H60_12560; PepB aminopeptidase: pepB (K0H60_17030).
* Glutathione + L-Amino acid => (5-L-Glutamyl)-L-amino acid + Cys-Gly. Glutathione + L-Amino acid <=> Cys-Gly + (5-L-Glutamyl)-L-amino acid (R01262, EC 2.3.2.2). Catalysed by gamma-glutamyltranspeptidase / glutathione hydrolase: ggt.
* RX + Glutathione => R-S-Glutathione. RX + Glutathione <=> Halide + R-S-Glutathione (R03522, EC 2.5.1.18). Catalysed by glutathione S-transferase: K0H60_00265, K0H60_04065, K0H60_11295, K0H60_17640, K0H60_20215.
* R-S-Glutathione => R-S-Cysteinylglycine + L-Glutamate. R-S-Glutathione + H2O <=> R-S-Cysteinylglycine + L-Glutamate (R03916, EC 2.3.2.2). Catalysed by gamma-glutamyltranspeptidase / glutathione hydrolase: ggt.
* R-S-Cysteinylglycine => S-Substituted L-cysteine + Glycine. R-S-Cysteinylglycine + H2O <=> S-Substituted L-cysteine + Glycine (R04951, EC 3.4.11.1, 3.4.11.2, 3.4.11.23, 3.4.13.-). Catalysed by leucyl aminopeptidase: K0H60_05030, pepA, K0H60_16660; aminopeptidase N: pepN; dipeptidase D: K0H60_05025, K0H60_12560; PepB aminopeptidase: pepB.
* Glutathione => Glutathione disulfide. 2 Glutathione + ROOH <=> Glutathione disulfide + H2O + ROH (R12578, EC 1.11.1.27). Catalysed by glutaredoxin/glutathione-dependent peroxiredoxin: K0H60_20055.
* NADP+ => NADPH. Isocitrate + NADP+ <=> 2-Oxoglutarate + CO2 + NADPH + H+ (R00267, EC 1.1.1.42). Catalysed by isocitrate dehydrogenase: K0H60_09075.
* NADP+ => NADPH. 6-Phospho-D-gluconate + NADP+ <=> D-Ribulose 5-phosphate + CO2 + NADPH + H+ (R01528, EC 1.1.1.44). Catalysed by 6-phosphogluconate dehydrogenase: gndA (K0H60_08715).
* NADP+ => NADPH. beta-D-Glucose 6-phosphate + NADP+ <=> D-Glucono-1,5-lactone 6-phosphate + NADPH + H+ (R02736, EC 1.1.1.363, 1.1.1.49). Catalysed by glucose-6-phosphate 1-dehydrogenase: zwf (K0H60_10800).
* L-Ornithine => Putrescine. L-Ornithine <=> Putrescine + CO2 (R00670, EC 4.1.1.17). Catalysed by ornithine decarboxylase: K0H60_18425, speF (K0H60_19320).
* Putrescine => Spermidine. S-Adenosylmethioninamine + Putrescine <=> 5'-Methylthioadenosine + Spermidine (R01920, EC 2.5.1.16). Catalysed by spermidine synthase: K0H60_04420.
* Cadaverine => Aminopropylcadaverine. S-Adenosylmethioninamine + Cadaverine <=> 5'-Methylthioadenosine + Aminopropylcadaverine (R08359, EC 2.5.1.16). Catalysed by spermidine synthase: K0H60_04420.

## Other genes on the map
* [EC:3.4.13.-]

## Modules complete in this genome
* Glutathione biosynthesis, glutamate => glutathione (M00118)
